Selenocysteinyl-tRNA(Sec) biosynthesis in Mycolicibacterium wolinskyi

Class: Aminoacyl-tRNA biosynthesis. Proteins placed by automatic annotation (unreviewed entries).

Sub-pathway: L-seryl-tRNA(Sec) from L-serine and tRNA(Sec)
Step 1 of 1: serine--tRNA ligase (EC 6.1.1.11). Genes: serS (AFM11_26665, A0A132PFW6)
  tRNA(Ser) + L-serine + ATP = L-seryl-tRNA(Ser) + AMP + diphosphate + H(+) [RHEA:12292]
  tRNA(Sec) + L-serine + ATP = L-seryl-tRNA(Sec) + AMP + diphosphate + H(+) [RHEA:42580]

Sub-pathway: selenocysteinyl-tRNA(Sec) from L-seryl-tRNA(Sec) (bacterial route)
Step 1 of 1: L-seryl-tRNA(Sec) selenium transferase (EC 2.9.1.1). Genes: selA (AFM11_26025, A0A132PGI3)
  L-seryl-tRNA(Sec) + selenophosphate + H(+) = L-selenocysteinyl-tRNA(Sec) + phosphate [RHEA:22728]
